DIBOA-glucoside biosynthesis

Organism: Mimulus guttatus
Source: MguttatusCyc enzyme list, placed on PMN pathways by enzyme name (computationally predicted pathway/genome database)

Reactions in order:
1. (1S,2R)-1-C-(indol-3-yl)glycerol 3-phosphate => indole + D-glyceraldehyde 3-phosphate (EC 4.1.2.8; RXN0-2381)
   enzyme: indoleglycerol phosphate aldolase, encoded by Migut.M01790, Migut.M01294, Migut.H01846, Migut.H00553, Migut.D00368
2. indole + dioxygen + a reduced [NADPH-hemoprotein reductase] => indolin-2-one + an oxidized [NADPH-hemoprotein reductase] + H2O (EC 1.14.14.153; RXN-6681)
   no enzyme is linked to this step in the database
3. indolin-2-one + dioxygen + a reduced [NADPH-hemoprotein reductase] => 3-hydroxyindolin-2-one + an oxidized [NADPH-hemoprotein reductase] + H2O (EC 1.14.14.157; RXN-6682)
   no enzyme is linked to this step in the database
4. 3-hydroxyindolin-2-one + dioxygen + a reduced [NADPH-hemoprotein reductase] => HBOA + an oxidized [NADPH-hemoprotein reductase] + H2O (EC 1.14.14.109; RXN-6683)
   no enzyme is linked to this step in the database
5. HBOA + dioxygen + a reduced [NADPH-hemoprotein reductase] => DIBOA + an oxidized [NADPH-hemoprotein reductase] + H2O + H+ (EC 1.14.14.110; RXN-6684)
   no enzyme is linked to this step in the database
6. UDP-α-D-glucose + DIBOA => DIBOA-β-D-glucoside + UDP (EC 2.4.1.202; RXN-7021)
   no enzyme is linked to this step in the database

Genes (5): Migut.M01790, Migut.M01294, Migut.H01846, Migut.H00553, Migut.D00368

Identifier: PWY-6949
Synonyms: DIBOA biosynthesis; DIBOA-Glc biosynthesis
Pathway class: Phytoalexin Biosynthesis
Linked pathways: DIMBOA-glucoside biosynthesis
Expected taxonomic range: Magnoliopsida
Expected taxonomic range: Magnoliopsida
References: PMID 11556781, 10385992, 12620350, 9235894, 18192444, 19577780, 10804466, 12239364

Summary (from the reference record of this pathway):
General Background Benzoxazinoids were identified in the early 1960s as secondary metabolites of the grasses (including the major agricultural crops maize (Zea mays), wheat (Triticum aestivum), and rye (Secale cereale)) that function as natural pesticides and exhibit allelopathic properties [PMID 10804466]. Benzoxazinoids are synthesized in two subfamilies of the Poaceae and sporadically in single species of the dicots [PMID 19577780]. They play an important role in defense against pests such as insects, pathogenic fungi and bacteria. The most common benzoxazinoids are DIBOA and DIMBOA. Since the aglycone benzoxazinoids are autotoxic, they are stored in glucosylated forms that have reduced chemical reactivity [PMID 10804466]. The glucosides are stored in the vacuoles [PMID 12239364]. This allows the plants to store the toxic compounds in anticipation of pathogen attacks, prompting the suggestion to name these compounds "phytoanticipins". About This Pathway The synthesis of benzoxazinoids starts with the cleavage of indole-3-glycerol phosphate (an intermediate in tryptophan biosynthesis) to form indole. Indole is a volatile compound and can be used, in conjunction with several terpenoids, to form cocktails of volatile products that are used in parasitic defense [PMID 11556781]. However, indole can be directed to the pathway described here, where is it converted into benzoxazinoids by a series of cytochrome P450-dependent monooxygenases. In successive reactions catalyzed by Bx2, Bx3, Bx4 and Bx5 four oxygen atoms are introduced into the indole moiety, producing DIBOA, whichis glucosylated by the enzymes Bx8 and Bx9, forming DIBOA-β-D-glucoside. DIBOA is the main benzoxazinoid in barley. Some plants, like maize, continue by modifying DIBOA-β-D-glucoside into DIMBOA-β-D-glucoside. This is described in pathway DIMBOA-glucoside biosynthesis.
